Transport in Geodermatophilus amargosae DSM 46136
Subsystem of EMBL GEMs Geodermatophilus amargosae DSM 46136, a genome-scale metabolic model of Geodermatophilus amargosae DSM 46136. It holds 74 reactions and 60 genes.
The model file names no subsystems; reactions are grouped by the subsystem or pathway that their identifiers have in BiGG, VMH, KEGG or MetaCyc, so a group may be only a fragment of its pathway.

reaction | equation | compartment | EC | gene rule | PMID
2PGLYCt6: 2 Phosphoglycolate transport inout via proton symport | H+ [extracellular space] + 2-Phosphoglycolate [extracellular space] <=> 2-Phosphoglycolate [cytosol] + H+ [cytosol] | several | - | - | -
ABTt_1: L arabinitol transport via passive diffusion | L Arabinitol [extracellular space] <=> L Arabinitol [cytosol] | several | - | - | -
ACGApts: N-Acetyl-D-glucosamine transport via PEP:Pyr PTS | Phosphoenolpyruvate [cytosol] + N-Acetyl-D-glucosamine [extracellular space] => N-Acetyl-D-glucosamine 6-phosphate [cytosol] + Pyruvate [cytosol] | several | - | - | -
ACYSBMNt | Acetyl-cystine-bimane [cytosol] <=> Acetyl-cystine-bimane [extracellular space] | several | - | - | -
ADNt2: Adenosine transport in via proton symport | Adenosine [extracellular space] + H+ [extracellular space] => Adenosine [cytosol] + H+ [cytosol] | several | - | WP_093579371.1 | -
ARBt2r: L-arabinose transport via proton symport | L-Arabinose [extracellular space] + H+ [extracellular space] <=> L-Arabinose [cytosol] + H+ [cytosol] | several | - | WP_093577937.1 | -
BMNt | Bimane [cytosol] <=> Bimane [extracellular space] | several | - | - | -
CEL6abc: Oligo-cellulose (6) transport via ABC system | ATP [cytosol] + H2O [cytosol] + Cellulose (n=6 repeating units) [extracellular space] => ADP [cytosol] + H+ [cytosol] + Phosphate [cytosol] + Cellulose (n=6 repeating units) [cytosol] | several | - | - | -
CHLabc: Choline transport via ABC system | ATP [cytosol] + H2O [cytosol] + Choline [extracellular space] => ADP [cytosol] + Choline [cytosol] + H+ [cytosol] + Phosphate [cytosol] | several | - | WP_093577780.1 and WP_093577900.1 and WP_093577901.1 and WP_093579089.1 | -
CITt14: Citrate transport in via Ca complex | Calcium [extracellular space] + Citrate [extracellular space] + H+ [extracellular space] => Calcium [cytosol] + Citrate [cytosol] + H+ [cytosol] | several | - | - | -
CLt3r_2: Chloride transport via proton antiport (2:1) (periplasm) | H+ [cytosol] + 2 Chloride [extracellular space] <=> 2 Chloride [cytosol] + H+ [extracellular space] | several | - | - | -
CRNabc: L-carnitine transport via ABC system | ATP [cytosol] + H2O [cytosol] + L-Carnitine [extracellular space] => ADP [cytosol] + L-Carnitine [cytosol] + H+ [cytosol] + Phosphate [cytosol] | several | - | WP_093577780.1 and WP_093577900.1 and WP_093577901.1 and WP_093579089.1 | -
CSNt2: Cytosine transport in via proton symport | Cytosine [extracellular space] + H+ [extracellular space] => Cytosine [cytosol] + H+ [cytosol] | several | - | WP_093579371.1 or WP_093580651.1 | -
CTBTabc: Crotonobetaine transport in via ABC system | ATP [cytosol] + H2O [cytosol] + Crotonobetaine [extracellular space] => ADP [cytosol] + Crotonobetaine [cytosol] + H+ [cytosol] + Phosphate [cytosol] | several | - | - | -
DALAt2r: D-alanine transport via proton symport | D-Alanine [extracellular space] + H+ [extracellular space] <=> D-Alanine [cytosol] + H+ [cytosol] | several | - | WP_093582273.1 | -
DEXTRINt2: Dextrin transport in via proton symport | H+ [extracellular space] + Dextrin [extracellular space] => H+ [cytosol] + Dextrin [cytosol] | several | - | - | -
DHAt: Dihydroxyacetone transport via facilitated diffusion | Dihydroxyacetone [extracellular space] <=> Dihydroxyacetone [cytosol] | several | - | - | -
ETHAt6: Ethanolamine transport inout via proton symport | Ethanolamine [extracellular space] + H+ [extracellular space] => Ethanolamine [cytosol] + H+ [cytosol] | several | - | WP_093582453.1 | -
FE2abc: Iron (II) transport via ABC system | ATP [cytosol] + H2O [cytosol] + Fe2+ [extracellular space] => ADP [cytosol] + Fe2+ [cytosol] + H+ [cytosol] + Phosphate [cytosol] | several | - | WP_093580949.1 or (WP_093577769.1 and WP_093578316.1) | -
FE3abc: Iron (III) transport via ABC system | ATP [cytosol] + H2O [cytosol] + Fe3+ [extracellular space] => ADP [cytosol] + Fe3+ [cytosol] + H+ [cytosol] + Phosphate [cytosol] | several | 3.6.3.30 | WP_093577769.1 and WP_093578316.1 | -
FEDCabc: Iron  III  dicitrate transport via ABC system | ATP [cytosol] + H2O [cytosol] + 2 Citrate [extracellular space] + Fe3+ [extracellular space] => ADP [cytosol] + 2 Citrate [cytosol] + Fe3+ [cytosol] + H+ [cytosol] + Phosphate [cytosol] | several | - | WP_093579245.1 and WP_093583098.1 and WP_093583596.1 | -
FOLt: Folate transport via proton simport | H+ [extracellular space] + Folate [extracellular space] <=> H+ [cytosol] + Folate [cytosol] | several | - | - | -
FORt2: Formate transport in via proton symport | Formate [extracellular space] + H+ [extracellular space] => Formate [cytosol] + H+ [cytosol] | several | - | WP_093580641.1 | -
FRUpts: D-fructose transport via PEP:Pyr PTS | Phosphoenolpyruvate [cytosol] + D-Fructose [extracellular space] => D-Fructose 1-phosphate [cytosol] + Pyruvate [cytosol] | several | - | WP_093579202.1 or (WP_093579199.1 and WP_093579202.1) | -
FUMt2r: Fumarate reversible transport via symport | Fumarate [extracellular space] + H+ [extracellular space] <=> Fumarate [cytosol] + H+ [cytosol] | several | - | WP_093578476.1 | -
GALt2: D galactose transport in via proton symport | D-Galactose [extracellular space] + H+ [extracellular space] => D-Galactose [cytosol] + H+ [cytosol] | several | - | WP_093578924.1 | -
GLCabc: D-glucose transport via ABC system | ATP [cytosol] + H2O [cytosol] + D-Glucose [extracellular space] => ADP [cytosol] + D-Glucose [cytosol] + H+ [cytosol] + Phosphate [cytosol] | several | 3.6.3.17 | WP_093578975.1 and WP_093579393.1 and WP_093579394.1 | -
GLCNt2ir: D gluconate transport via proton symport | H+ [extracellular space] + D Gluconate [extracellular space] => H+ [cytosol] + D Gluconate [cytosol] | several | - | WP_093578602.1 | -
GLCNt2r: D-gluconate transport via proton symport, reversible | D-Gluconate [extracellular space] + H+ [extracellular space] <=> D-Gluconate [cytosol] + H+ [cytosol] | several | - | WP_093578602.1 | -
GLNabc: L-glutamine transport via ABC system | ATP [cytosol] + H2O [cytosol] + L-Glutamine [extracellular space] => ADP [cytosol] + L-Glutamine [cytosol] + H+ [cytosol] + Phosphate [cytosol] | several | 3.6.3.21 | WP_093579410.1 and WP_093579411.1 and WP_093579412.1 and WP_093579413.1 | -
GLUabc: L-glutamate transport via ABC system | ATP [cytosol] + H2O [cytosol] + L-Glutamate [extracellular space] => ADP [cytosol] + L-Glutamate [cytosol] + H+ [cytosol] + Phosphate [cytosol] | several | 3.6.3.21 | WP_093583484.1 and WP_093583572.1 | -
GLUCAN2abc: Glucan transport via ATP transporter | ATP [cytosol] + H2O [cytosol] + Beta-1,3/1,4-glucan (Barley, n=6, Glc beta1->3,4 Glc) [extracellular space] => ADP [cytosol] + H+ [cytosol] + Phosphate [cytosol] + Beta-1,3/1,4-glucan (Barley, n=6, Glc beta1->3,4 Glc) [cytosol] | several | - | - | -
GLUCANabc: Glucan transport via ATP transporter | ATP [cytosol] + H2O [cytosol] + Beta-1,3/1,4-glucan (Barley, n=4, Glc beta1->3,4 Glc) [extracellular space] => ADP [cytosol] + H+ [cytosol] + Phosphate [cytosol] + Beta-1,3/1,4-glucan (Barley, n=4, Glc beta1->3,4 Glc) [cytosol] | several | - | - | -
GLYBabc: Glycine betaine transport via ABC system | ATP [cytosol] + H2O [cytosol] + Glycine betaine [extracellular space] => ADP [cytosol] + Glycine betaine [cytosol] + H+ [cytosol] + Phosphate [cytosol] | several | - | WP_093577780.1 and WP_093577900.1 and WP_093577901.1 and WP_093579089.1 | -
GLYBt2r: Glycine betaine transport via proton symport, reversible | Glycine betaine [extracellular space] + H+ [extracellular space] <=> Glycine betaine [cytosol] + H+ [cytosol] | several | - | WP_093579065.1 | -
GLYCt1: Glycerol transport via uniport (facilitated diffusion) | Glycerol [extracellular space] => Glycerol [cytosol] | several | - | WP_093579032.1 | -
HDCAt2pp: Hexadecanoate transport via proton symport | H+ [periplasm] + Hexadecanoate (n-C16:0) [periplasm] => H+ [cytosol] + Hexadecanoate (n-C16:0) [cytosol] | several | - | WP_093577596.1 | -
HEXSabc: Hexanesulfonate transport via ABC system | ATP [cytosol] + H2O [cytosol] + Hexanesulfonate [extracellular space] => ADP [cytosol] + H+ [cytosol] + Phosphate [cytosol] + Hexanesulfonate [cytosol] | several | - | - | -
INSt2: Inosine transport in via proton symport | H+ [extracellular space] + Inosine [extracellular space] => H+ [cytosol] + Inosine [cytosol] | several | - | WP_093579371.1 | -
INSTt2: Inositol transport in via proton symport | H+ [extracellular space] + Myo-Inositol [extracellular space] <=> H+ [cytosol] + Myo-Inositol [cytosol] | several | - | WP_093581720.1 | -
LCYSTabc: Cysteate transport via ABC system | ATP [cytosol] + H2O [cytosol] + L-Cysteate [extracellular space] => ADP [cytosol] + H+ [cytosol] + Phosphate [cytosol] + L-Cysteate [cytosol] | several | - | - | -
LMN2abc: Laminoribiose transport via ABC-transporter | ATP [cytosol] + H2O [cytosol] + Laminaribiose [extracellular space] => ADP [cytosol] + H+ [cytosol] + Phosphate [cytosol] + Laminaribiose [cytosol] | several | - | - | -
LYSt3r: L lysine transport out via proton antiport reversible | L-Lysine [cytosol] + H+ [extracellular space] => H+ [cytosol] + L-Lysine [extracellular space] | several | - | WP_093583289.1 | -
MALt2r: L malate reversible transport via proton symport | H+ [extracellular space] + L-Malate [extracellular space] <=> H+ [cytosol] + L-Malate [cytosol] | several | - | WP_093578476.1 | -
MALTabc: Maltose transport via ABC system | ATP [cytosol] + H2O [cytosol] + Maltose [extracellular space] => ADP [cytosol] + H+ [cytosol] + Maltose [cytosol] + Phosphate [cytosol] | several | 3.6.3.19 | WP_093578975.1 and WP_093579393.1 and WP_093579394.1 | -
MALTHPabc | ATP [cytosol] + H2O [cytosol] + Maltoheptaose [extracellular space] => ADP [cytosol] + H+ [cytosol] + Maltoheptaose [cytosol] + Phosphate [cytosol] | several | - | WP_093578975.1 and WP_093579393.1 and WP_093579394.1 | -
MGt5: Magnesium transport in/out via permease (no H+) | Magnesium [extracellular space] => Magnesium [cytosol] | several | - | WP_093579763.1 or WP_093584048.1 | -
MNt2: Manganese transport in via proton symport | H+ [extracellular space] + Mn2+ [extracellular space] => H+ [cytosol] + Mn2+ [cytosol] | several | - | WP_093581825.1 | -
MOBDabc: Molybdate transport via ABC system | ATP [cytosol] + H2O [cytosol] + Molybdate [extracellular space] => ADP [cytosol] + H+ [cytosol] + Molybdate [cytosol] + Phosphate [cytosol] | several | 3.6.3.29 | - | -
MSO3abc: Methanesulfonate transport via ABC system | ATP [cytosol] + H2O [cytosol] + Methanesulfonate [extracellular space] => ADP [cytosol] + H+ [cytosol] + Methanesulfonate [cytosol] + Phosphate [cytosol] | several | - | - | -
NAt3_2: Sodium proton antiporter (H:NA is 2) | Sodium [cytosol] + 2 H+ [extracellular space] => 2 H+ [cytosol] + Sodium [extracellular space] | several | - | WP_093580523.1 | -
NO3t2: Nitrate transport in via proton symport | H+ [extracellular space] + Nitrate [extracellular space] => H+ [cytosol] + Nitrate [cytosol] | several | - | - | -
OAO5t3pp: O-antigen unit (O5) translocase | H+ [periplasm] + Undecaprenyl diphosphate galactose-rhamnose-mannose-abequose-acetyl [cytosol] => H+ [cytosol] + Undecaprenyl diphosphate galactose-rhamnose-mannose-abequose-acetyl [periplasm] | several | - | - | -
OAO5t3ex: O-antigen unit (O5) translocase | Undecaprenyl diphosphate galactose-rhamnose-mannose-abequose-acetyl [periplasm] => Undecaprenyl diphosphate galactose-rhamnose-mannose-abequose-acetyl [extracellular space] | several | - | - | -
PIabc: Phosphate transport via ABC system | ATP [cytosol] + H2O [cytosol] + Phosphate [extracellular space] => ADP [cytosol] + H+ [cytosol] + 2 Phosphate [cytosol] | several | 3.6.3.27 | WP_093578311.1 | -
PIt7: Phosphate transport in/out via three Na+ symporter | 3 Sodium [extracellular space] + Phosphate [extracellular space] => 3 Sodium [cytosol] + Phosphate [cytosol] | several | - | - | -
PROabc: L-proline transport via ABC system | ATP [cytosol] + H2O [cytosol] + L-Proline [extracellular space] => ADP [cytosol] + H+ [cytosol] + Phosphate [cytosol] + L-Proline [cytosol] | several | - | WP_093577780.1 and WP_093577900.1 and WP_093577901.1 and WP_093579089.1 | -
RIBabc: D-ribose transport via ABC system | ATP [cytosol] + H2O [cytosol] + D-Ribose [extracellular space] => ADP [cytosol] + H+ [cytosol] + Phosphate [cytosol] + D-Ribose [cytosol] | several | 3.6.3.17 | (WP_093578975.1 and WP_093579393.1 and WP_093579394.1) or (WP_093581123.1 and WP_093581125.1 and WP_093581276.1 and WP_093581278.1) | -
SKMt2 | H+ [extracellular space] + Shikimate [extracellular space] <=> H+ [cytosol] + Shikimate [cytosol] | several | - | WP_093581418.1 | -
SPMDabc: Spermidine transport via ABC system | ATP [cytosol] + H2O [cytosol] + Spermidine [extracellular space] => ADP [cytosol] + H+ [cytosol] + Phosphate [cytosol] + Spermidine [cytosol] | several | 3.6.3.31 | - | -
TAURabc: Taurine transport via ABC system | ATP [cytosol] + H2O [cytosol] + Taurine [extracellular space] => ADP [cytosol] + H+ [cytosol] + Phosphate [cytosol] + Taurine [cytosol] | several | 3.6.3.36 | - | -
THMabc: Thiamine transport via ABC system | ATP [cytosol] + H2O [cytosol] + Thiamin [extracellular space] => ADP [cytosol] + H+ [cytosol] + Phosphate [cytosol] + Thiamin [cytosol] | several | - | - | -
THRt2r: L threonine reversible transport via proton symport | H+ [extracellular space] + L-Threonine [extracellular space] <=> H+ [cytosol] + L-Threonine [cytosol] | several | - | WP_093578943.1 | -
TREabc: Trehalose  transport via ABC system | ATP [cytosol] + H2O [cytosol] + Trehalose [extracellular space] => ADP [cytosol] + H+ [cytosol] + Phosphate [cytosol] + Trehalose [cytosol] | several | - | WP_093578975.1 and WP_093579393.1 and WP_093579394.1 | -
URAt2: Uracil transport in via proton symport | H+ [extracellular space] + Uracil [extracellular space] => H+ [cytosol] + Uracil [cytosol] | several | - | WP_093581947.1 | -
XANt2: Xanthine transport in via proton symport | H+ [extracellular space] + Xanthine [extracellular space] => H+ [cytosol] + Xanthine [cytosol] | several | - | WP_093581797.1 | -
XYL3abc: Xylotriose ABC transport | ATP [cytosol] + H2O [cytosol] + Xylotriose [extracellular space] => ADP [cytosol] + H+ [cytosol] + Phosphate [cytosol] + Xylotriose [cytosol] | several | - | - | -
XYLabc: D-xylose transport via ABC system | ATP [cytosol] + H2O [cytosol] + D-Xylose [extracellular space] => ADP [cytosol] + H+ [cytosol] + Phosphate [cytosol] + D-Xylose [cytosol] | several | - | (WP_093578975.1 and WP_093579393.1 and WP_093579394.1) or (WP_093582194.1 and WP_093582198.1 and WP_093585329.1) | -
XYLBabc: Xylobiose ABC transport | ATP [cytosol] + H2O [cytosol] + Xylobiose [extracellular space] => ADP [cytosol] + H+ [cytosol] + Phosphate [cytosol] + Xylobiose [cytosol] | several | - | - | -
ZN2t4: Zinc transport out via antiport | Zinc [cytosol] + H+ [extracellular space] + Potassium [extracellular space] => H+ [cytosol] + Potassium [cytosol] + Zinc [extracellular space] | several | - | WP_093580600.1 | -
COabc: Cobalt transport via ABC system | ATP [cytosol] + H2O [cytosol] + Co2+ [extracellular space] => ADP [cytosol] + Co2+ [cytosol] + H+ [cytosol] + Phosphate [cytosol] | several | - | WP_093577690.1 and WP_093577691.1 and WP_093577692.1 | -
COBALTt5: Cobalt (Co+2) transport via diffusion (extracellular to cytoplasm) | Co2+ [cytosol] <=> Co2+ [extracellular space] | several | - | WP_093579763.1 | -
Cuabc: Copper transport via ABC system | ATP [cytosol] + H2O [cytosol] + Cu2+ [extracellular space] => ADP [cytosol] + Cu2+ [cytosol] + H+ [cytosol] + Phosphate [cytosol] | several | 3.6.3.4 | WP_093578987.1 | -
Cut1: Copper export via ATPase | ATP [cytosol] + Cu2+ [cytosol] + H2O [cytosol] => ADP [cytosol] + H+ [cytosol] + Phosphate [cytosol] + Cu2+ [extracellular space] | several | 3.6.3.4 | WP_093578986.1 or WP_093578987.1 or WP_093581424.1 or WP_093582699.1 or WP_093583805.1 | -

Genes: WP_093579371.1, WP_093577937.1, WP_093577780.1, WP_093577900.1, WP_093577901.1, WP_093579089.1, WP_093577690.1, WP_093577691.1, WP_093577692.1, WP_093579763.1, WP_093580651.1, WP_093578987.1, WP_093578986.1, WP_093581424.1, WP_093582699.1, WP_093583805.1, WP_093582273.1, WP_093582453.1, WP_093580949.1, WP_093577769.1, WP_093578316.1, WP_093579245.1, WP_093583098.1, WP_093583596.1, WP_093580641.1, WP_093579202.1, WP_093579199.1, WP_093578476.1, WP_093578924.1, WP_093578975.1, WP_093579393.1, WP_093579394.1, WP_093578602.1, WP_093579410.1, WP_093579411.1, WP_093579412.1, WP_093579413.1, WP_093583484.1, WP_093583572.1, WP_093579065.1, WP_093579032.1, WP_093577596.1, WP_093581720.1, WP_093583289.1, WP_093584048.1, WP_093581825.1, WP_093580523.1, WP_093578311.1, WP_093581123.1, WP_093581125.1, WP_093581276.1, WP_093581278.1, WP_093581418.1, WP_093578943.1, WP_093581947.1, WP_093581797.1, WP_093582194.1, WP_093582198.1, WP_093585329.1, WP_093580600.1